One subsystem of EMBL GEMs Tepidanaerobacter acetatoxydans Re1, a genome-scale metabolic model of Tepidanaerobacter acetatoxydans Re1: 12 reactions and 13 genes.
The model file names no subsystems; reactions are grouped by the subsystem or pathway that their identifiers have in BiGG, VMH, KEGG or MetaCyc, so a group may be only a fragment of its pathway.

1. Alanyl aminopeptidase (cys-gly), EC 3.4.13.18
   Cys-Gly + H2O → L-Cysteine + Glycine  (cytosol)
   Genes: WP_013778662.1

2. Cysteine synthase  Thiosulfate, EC 2.5.1.47, 2.5.1.49, 4.2.99.8
   O-Acetyl-L-serine + Reduced thioredoxin + Thiosulfate ⇌ Acetate + L-Cysteine + H+ + Sulfite + Oxidized thioredoxin  (cytosol)
   Genes: WP_013777878.1

3. Cysteine Desulfhydrase, EC 4.4.1.8
   L-Cysteine + H2O → Hydrogen sulfide + Ammonium + Pyruvate  (cytosol)
   Genes: WP_013777960.1 or WP_013778397.1 or WP_013779380.1

4. Cysteine synthase, EC 2.5.1.65
   O-Acetyl-L-serine + Hydrogen sulfide → Acetate + L-Cysteine + H+  (cytosol)
   Genes: WP_013777878.1

5. Cysteine desulfurase
   L-Cysteine → L-Alanine + Sulfur  (cytosol)
   Genes: WP_013778662.1

6. Cysteine synthase, EC 2.5.1.47, 2.5.1.65
   O-Acetyl-L-serine + Hydrogen sulfide → Acetate + L-Cysteine  (cytosol)
   Genes: WP_013777878.1

7. Sulfate adenyltransferase, EC 2.7.7.4
   ATP + GTP + H2O + Sulfate → Adenosine 5'-phosphosulfate + GDP + Phosphate + Diphosphate  (cytosol)
   Genes: WP_013777320.1

8. Adenylyl-sulfate kinase, EC 2.7.1.25
   Adenosine 5'-phosphosulfate + ATP → ADP + H+ + 3'-Phosphoadenylyl sulfate  (cytosol)
   Genes: WP_013777737.1

9. Phosphoadenylyl-sulfate reductase (thioredoxin), EC 1.8.4.8
   3'-Phosphoadenylyl sulfate + Reduced thioredoxin → 2 H+ + Adenosine 3',5'-bisphosphate + Sulfite + Oxidized thioredoxin  (cytosol)
   Genes: WP_013777235.1 or WP_013777539.1

10. 3',5'-bisphosphate nucleotidase, EC 3.1.3.7
   H2O + Adenosine 3',5'-bisphosphate → AMP + Phosphate  (cytosol)
   Genes: WP_013778402.1

11. Serine O-acetyltransferase, EC 2.3.1.30
   Acetyl-CoA + L-Serine ⇌ O-Acetyl-L-serine + CoA  (cytosol)
   Genes: WP_013777614.1 or WP_013779214.1

12. O-acetyl-L-serine sulfhydrylase, EC 2.5.1.47
   O-Acetyl-L-serine + Thiosulfate → Acetate + S-Sulfo-L-cysteine  (cytosol)
   Genes: WP_013777878.1 or WP_013778291.1

Genes: WP_013777737.1, WP_013777878.1, WP_013778662.1, WP_013778402.1, WP_013777960.1, WP_013778397.1, WP_013779380.1, WP_013777235.1, WP_013777539.1, WP_013777320.1, WP_013777614.1, WP_013779214.1, WP_013778291.1

Subsystem: Cysteine Metabolism